One subsystem of Gut microbiome atlas model msp_1568, a genome-scale metabolic model of unclassified Prevotella (metagenomic species pangenome msp_1568): 28 reactions.
The model file names no subsystems; reactions are grouped by the subsystem or pathway that their identifiers have in BiGG, VMH, KEGG or MetaCyc, so a group may be only a fragment of its pathway.

1. rxn00107, EC 2.7.4.6
   ATP + 2'-Deoxy-5-hydroxymethylcytidine-5'-diphosphate ⇌ ADP + 2'-Deoxy-5-hydroxymethylcytidine-5'-triphosphate  (cytosol)

2. ATP:nucleoside-diphosphate phosphatransferase, EC 2.7.4.6
   ATP + UDP ⇌ ADP + UTP  (cytosol)

3. UTP:ammonia ligase(ADP-forming), EC 6.3.4.2
   ATP + NH3 + UTP ⇌ ADP + Phosphate + CTP + 2 H+  (cytosol)

4. ATP:nucleoside-diphosphate phosphatransferase, EC 2.7.4.6
   ATP + CDP ⇌ ADP + CTP  (cytosol)

5. UTP:ammonia ligase(ADP-forming), EC 6.3.4.2
   H2O + ATP + L-Glutamine + UTP → ADP + Phosphate + L-Glutamate + CTP + 2 H+  (cytosol)

6. Ribonucleotide reductase: UTP, EC 1.17.4.2
   UTP + trdrd → H2O + dUTP + trdox  (cytosol)

7. dUTP nucleotidohydrolase, EC 3.6.1.19, 3.6.1.23
   H2O + dUTP → PPi + dUMP  (cytosol)

8. 5'-nucleotidase (dUMP), EC 3.1.3.5, 3.1.3.5
   H2O + dUMP → Phosphate + H+ + Deoxyuridine  (cytosol)

9. ATP:deoxyuridine 5'-phosphotransferase, EC 2.7.1.21
   ATP + Deoxyuridine → ADP + dUMP  (cytosol)

10. deoxyuridine:orthophosphate 2-deoxy-D-ribosyltransferase, EC 2.4.2.1, 2.4.2.4, 2.4.2.23, 2.4.2.2
   Phosphate + H+ + Deoxyuridine ⇌ Uracil + deoxyribose-1-phosphate  (cytosol)

11. UMP:pyrophosphate phosphoribosyltransferase, EC 2.4.2.9
   Uracil + PRPP → PPi + UMP  (cytosol)

12. ATP:nucleoside-phosphate phosphotransferase, EC 2.7.4.4, 2.7.4.14, 2.7.4.22, 2.7.4.-
   ATP + UMP ⇌ ADP + UDP  (cytosol)

13. Uridine 5'-monophosphate phosphohydrolase, EC 3.1.3.5, 3.1.3.5
   H2O + UMP → Phosphate + H+ + Uridine  (cytosol)

14. Orotidine-5'-phosphate carboxy-lyase, EC 4.1.1.23
   H+ + Orotidylic acid ⇌ CO2 + UMP  (cytosol)

15. ATP:nucleoside-diphosphate phosphatransferase, EC 2.7.4.6
   ATP + dUDP ⇌ ADP + dUTP  (cytosol)

16. Cytidine-5'-monophosphate phosphohydrolase, EC 3.1.3.5, 3.1.3.5
   H2O + CMP → Phosphate + H+ + Cytidine  (cytosol)

17. Cytidine aminohydrolase, EC 3.5.4.5
   H2O + H+ + Cytidine → NH3 + Uridine  (cytosol)

18. ATP:CMP phosphotransferase, EC 2.7.4.14
   ATP + CMP ⇌ ADP + CDP  (cytosol)

19. Carbon-dioxide:L-glutamine amido-ligase (ADP-forming,, EC 6.3.5.5
   H2O + 2 ATP + L-Glutamine + H2CO3 → 2 ADP + Phosphate + L-Glutamate + H+ + Carbamoylphosphate  (cytosol)

20. Carbamoyl-phosphate:L-aspartate carbamoyltransferase, EC 2.1.3.2
   L-Aspartate + Carbamoylphosphate → Phosphate + 2 H+ + N-Carbamoyl-L-aspartate  (cytosol)

21. (S)-Dihydroorotate amidohydrolase, EC 3.5.2.3
   H2O + S-Dihydroorotate ⇌ H+ + N-Carbamoyl-L-aspartate  (cytosol)

22. ATP:dTMP phosphotransferase, EC 2.7.4.12, 2.7.4.9
   ATP + dTMP ⇌ ADP + dTDP  (cytosol)

23. Deoxycytidine aminohydrolase, EC 3.5.4.14, 3.5.4.5
   H2O + H+ + Deoxycytidine → NH3 + Deoxyuridine  (cytosol)

24. ATP:pseudouridine 5'-phosphotransferase, EC 2.7.1.83
   ATP + Pseudouridine → ADP + Pseudouridine 5'-phosphate  (cytosol)

25. TRDR, EC 1.6.4.5, 1.8.1.9
   NADP + trdrd → NADPH + H+ + trdox  (cytosol)

26. 2'-Deoxyuridine 5'-diphosphate:oxidized-thioredoxin, EC 1.17.4.1
   UDP + trdrd → H2O + dUDP + trdox  (cytosol)

27. (S)-dihydroorotate:quinone oxidoreductase, EC 1.3.5.2
   S-Dihydroorotate + Chinone → Orotate + Quinol  (cytosol)

28. Orotidine-5'-phosphate:pyrophosphate phosphoribosyltransferase, EC 2.4.2.10
   PRPP + Orotate → PPi + Orotidylic acid  (cytosol)

Subsystem: Pyrimidine metabolism